EMBL GEMs Echinicola pacifica DSM 19836: 4 hydroxyphenylacetate catabolism
Organism: Echinicola pacifica DSM 19836
7 reactions and 4 genes.
The model file names no subsystems; reactions are grouped by the subsystem or pathway that their identifiers have in BiGG, VMH, KEGG or MetaCyc, so a group may be only a fragment of its pathway.

1. 4 hydroxyphenylacetate 3 monooxygenase FADH2, EC 1.14.14.9
   FADH2 + O2 + 4-Hydroxyphenylacetate → FAD + H2O + 3-4-Dihydroxyphenylacetate  (cytosol)
   Genes: WP_018475653.1

2. 3 4 dihydroxyphenylacetate 2 3 dioxygenase, EC 1.13.11.15
   O2 + 3-4-Dihydroxyphenylacetate → H+ + 2-Hydroxy-5-carboxymethylmuconate-Semialdehyde  (cytosol)

3. 5 carboxymethyl 2 hydroxymuconate delta isomerase, EC 5.3.3.10
   5-Carboxymethyl-2-hydroxymuconate → 5-Carboxy-2-oxohept-3-enedioate  (cytosol)
   Genes: WP_018472757.1

4. 5 carboxy 2 oxohept 3 enedioate decarboxylation
   H+ + 5-Carboxy-2-oxohept-3-enedioate → CO2 + 2-Hydroxyhepta-2-4-dienedioate  (cytosol)
   Genes: WP_018474847.1

5. 2hh24dd hydratase
   H2O + 2-Hydroxyhepta-2-4-dienedioate → 4-Hydroxy-2-ketopimelate  (cytosol)

6. 4h2kpi Lyase, EC 4.1.2.52
   4-Hydroxy-2-ketopimelate → Pyruvate + Succinic semialdehyde  (cytosol)

7. 4 hydroxyphenylacetate 3 monooxygenase nadh, EC 1.14.14.9
   H+ + NADH + O2 + 4-Hydroxyphenylacetate → H2O + NAD+ + 3-4-Dihydroxyphenylacetate  (cytosol)
   Genes: WP_018475651.1 or WP_018475653.1

Genes: WP_018475653.1, WP_018472757.1, WP_018475651.1, WP_018474847.1